A KEGG organism pathway
Organism: Sporosarcina psychrophila (Prokaryotes > Bacteria > Bacilli > Sporosarcina)
The steps and any description are KEGG's general ones. This genome's genes are matched to them by orthology.

## Reactions
- UDP-N-acetyl-alpha-D-glucosamine => UDP-N-acetyl-3-(1-carboxyvinyl)-D-glucosamine. Phosphoenolpyruvate + UDP-N-acetyl-alpha-D-glucosamine <=> UDP-N-acetyl-3-(1-carboxyvinyl)-D-glucosamine + Orthophosphate (R00660, EC 2.5.1.7). Catalysed by UDP-N-acetylglucosamine 1-carboxyvinyltransferase: AZE41_19425, AZE41_19565.
- UDP-N-acetyl-3-(1-carboxyvinyl)-D-glucosamine => UDP-N-acetylmuramate. UDP-N-acetylmuramate + NAD+ <=> UDP-N-acetyl-3-(1-carboxyvinyl)-D-glucosamine + NADH + H+ (R03191, EC 1.3.1.98). Catalysed by UDP-N-acetylmuramate dehydrogenase: murB (AZE41_02370).
- UDP-N-acetylmuramate => UDP-N-acetylmuramoyl-L-alanine. ATP + UDP-N-acetylmuramate + L-Alanine <=> ADP + Orthophosphate + UDP-N-acetylmuramoyl-L-alanine (R03193, EC 6.3.2.8). Catalysed by UDP-N-acetylmuramate--alanine ligase: AZE41_07470.
- UDP-N-acetylmuramoyl-L-alanine => UDP-N-acetylmuramoyl-L-alanyl-D-glutamate. ATP + UDP-N-acetylmuramoyl-L-alanine + D-Glutamate <=> ADP + Orthophosphate + UDP-N-acetylmuramoyl-L-alanyl-D-glutamate (R02783, EC 6.3.2.9). Catalysed by UDP-N-acetylmuramoylalanine--D-glutamate ligase: murD (AZE41_16030).
- UDP-N-acetylmuramoyl-L-alanyl-D-glutamate => UDP-N-acetylmuramoyl-L-alanyl-gamma-D-glutamyl-L-lysine. ATP + UDP-N-acetylmuramoyl-L-alanyl-D-glutamate + L-Lysine <=> ADP + Orthophosphate + UDP-N-acetylmuramoyl-L-alanyl-gamma-D-glutamyl-L-lysine (R02786, EC 6.3.2.7). Catalysed by UDP-N-acetylmuramoyl-L-alanyl-D-glutamate-L-lysine ligase: AZE41_16520.
- UDP-N-acetylmuramoyl-L-alanyl-gamma-D-glutamyl-L-lysine + D-Alanyl-D-alanine => UDPMurNAc(oyl-L-Ala-D-gamma-Glu-L-Lys-D-Ala-D-Ala). ATP + UDP-N-acetylmuramoyl-L-alanyl-gamma-D-glutamyl-L-lysine + D-Alanyl-D-alanine <=> ADP + Orthophosphate + UDPMurNAc(oyl-L-Ala-D-gamma-Glu-L-Lys-D-Ala-D-Ala) (R04573, EC 6.3.2.10). Catalysed by UDP-N-acetylmuramoyl-tripeptide--D-alanyl-D-alanine ligase: AZE41_02550.
- UDPMurNAc(oyl-L-Ala-D-gamma-Glu-L-Lys-D-Ala-D-Ala) + di-trans,poly-cis-Undecaprenyl phosphate => MurAc(oyl-L-Ala-D-gamma-Glu-L-Lys-D-Ala-D-Ala)-diphospho-undecaprenol. UDPMurNAc(oyl-L-Ala-D-gamma-Glu-L-Lys-D-Ala-D-Ala) + di-trans,poly-cis-Undecaprenyl phosphate <=> UMP + MurAc(oyl-L-Ala-D-gamma-Glu-L-Lys-D-Ala-D-Ala)-diphospho-undecaprenol (R05629, EC 2.7.8.13). Catalysed by phospho-N-acetylmuramoyl-pentapeptide-transferase: AZE41_16035.
- MurAc(oyl-L-Ala-D-gamma-Glu-L-Lys-D-Ala-D-Ala)-diphospho-undecaprenol => Undecaprenyl-diphospho-N-acetylmuramoyl-(N-acetylglucosamine)-L-alanyl-gamma-D-glutamyl-L-lysyl-D-alanyl-D-alanine. MurAc(oyl-L-Ala-D-gamma-Glu-L-Lys-D-Ala-D-Ala)-diphospho-undecaprenol + UDP-N-acetyl-alpha-D-glucosamine <=> Undecaprenyl-diphospho-N-acetylmuramoyl-(N-acetylglucosamine)-L-alanyl-gamma-D-glutamyl-L-lysyl-D-alanyl-D-alanine + UDP (R05662, EC 2.4.1.227). Catalysed by UDP-N-acetylglucosamine--N-acetylmuramyl-(pentapeptide) pyrophosphoryl-undecaprenol N-acetylglucosamine transferase: AZE41_12155.
- UDP-N-acetylmuramoyl-L-alanyl-D-glutamate => UDP-N-acetylmuramoyl-L-alanyl-gamma-D-glutamyl-meso-2,6-diaminopimelate. ATP + UDP-N-acetylmuramoyl-L-alanyl-D-glutamate + meso-2,6-Diaminoheptanedioate <=> ADP + Orthophosphate + UDP-N-acetylmuramoyl-L-alanyl-gamma-D-glutamyl-meso-2,6-diaminopimelate (R02788, EC 6.3.2.13). Catalysed by UDP-N-acetylmuramoyl-L-alanyl-D-glutamate--2,6-diaminopimelate ligase: AZE41_16160.
- UDP-N-acetylmuramoyl-L-alanyl-gamma-D-glutamyl-meso-2,6-diaminopimelate + D-Alanyl-D-alanine => UDP-N-acetylmuramoyl-L-alanyl-D-glutamyl-6-carboxy-L-lysyl-D-alanyl-D-alanine. ATP + UDP-N-acetylmuramoyl-L-alanyl-gamma-D-glutamyl-meso-2,6-diaminopimelate + D-Alanyl-D-alanine <=> ADP + Orthophosphate + UDP-N-acetylmuramoyl-L-alanyl-D-glutamyl-6-carboxy-L-lysyl-D-alanyl-D-alanine (R04617, EC 6.3.2.10). Catalysed by UDP-N-acetylmuramoyl-tripeptide--D-alanyl-D-alanine ligase: AZE41_02550.
- UDP-N-acetylmuramoyl-L-alanyl-D-glutamyl-6-carboxy-L-lysyl-D-alanyl-D-alanine + di-trans,poly-cis-Undecaprenyl phosphate => Undecaprenyl-diphospho-N-acetylmuramoyl-L-alanyl-D-glutamyl-meso-2,6-diaminopimeloyl-D-alanyl-D-alanine. UDP-N-acetylmuramoyl-L-alanyl-D-glutamyl-6-carboxy-L-lysyl-D-alanyl-D-alanine + di-trans,poly-cis-Undecaprenyl phosphate <=> UMP + Undecaprenyl-diphospho-N-acetylmuramoyl-L-alanyl-D-glutamyl-meso-2,6-diaminopimeloyl-D-alanyl-D-alanine (R05630, EC 2.7.8.13). Catalysed by phospho-N-acetylmuramoyl-pentapeptide-transferase: AZE41_16035.
- Undecaprenyl-diphospho-N-acetylmuramoyl-L-alanyl-D-glutamyl-meso-2,6-diaminopimeloyl-D-alanyl-D-alanine => Undecaprenyl-diphospho-N-acetylmuramoyl-(N-acetylglucosamine)-L-alanyl-D-glutamyl-meso-2,6-diaminopimeloyl-D-alanyl-D-alanine. Undecaprenyl-diphospho-N-acetylmuramoyl-L-alanyl-D-glutamyl-meso-2,6-diaminopimeloyl-D-alanyl-D-alanine + UDP-N-acetyl-alpha-D-glucosamine <=> Undecaprenyl-diphospho-N-acetylmuramoyl-(N-acetylglucosamine)-L-alanyl-D-glutamyl-meso-2,6-diaminopimeloyl-D-alanyl-D-alanine + UDP (R05032, EC 2.4.1.227). Catalysed by UDP-N-acetylglucosamine--N-acetylmuramyl-(pentapeptide) pyrophosphoryl-undecaprenol N-acetylglucosamine transferase: AZE41_12155.
- UDP-N-acetyl-3-(1-carboxyvinyl)-D-glucosamine => UDP-N-acetylmuramate. UDP-N-acetylmuramate + NADP+ <=> UDP-N-acetyl-3-(1-carboxyvinyl)-D-glucosamine + NADPH + H+ (R03192, EC 1.3.1.98). Catalysed by UDP-N-acetylmuramate dehydrogenase: murB.
- D-Alanine <=> D-Alanyl-D-alanine. ATP + 2 D-Alanine <=> ADP + Orthophosphate + D-Alanyl-D-alanine (R01150, EC 6.3.2.4). Catalysed by D-alanine-D-alanine ligase: ddl (AZE41_02545).
- di-trans,poly-cis-Undecaprenol => di-trans,poly-cis-Undecaprenyl phosphate. ATP + di-trans,poly-cis-Undecaprenol <=> ADP + di-trans,poly-cis-Undecaprenyl phosphate (R05626, EC 2.7.1.66). Catalysed by undecaprenol kinase: AZE41_09235.
- trans,trans-Farnesyl diphosphate => di-trans,poly-cis-Undecaprenyl diphosphate. trans,trans-Farnesyl diphosphate + 8 Isopentenyl diphosphate <=> di-trans,poly-cis-Undecaprenyl diphosphate + 8 Diphosphate (R06447, EC 2.5.1.31). Catalysed by undecaprenyl diphosphate synthase: AZE41_15375.
- di-trans,poly-cis-Undecaprenyl diphosphate => di-trans,poly-cis-Undecaprenyl phosphate. di-trans,poly-cis-Undecaprenyl diphosphate + H2O <=> di-trans,poly-cis-Undecaprenyl phosphate + Orthophosphate (R05627, EC 3.6.1.27). Catalysed by undecaprenyl-diphosphatase: AZE41_20555; undecaprenyl-diphosphatase: AZE41_00655.

## Other genes on the map
- AZE41_16025: cell division protein FtsW [K03588; EC 2.4.99.28]
- AZE41_16230: cell division protein FtsW [K03588; EC 2.4.99.28]
- AZE41_13350: hypothetical protein [K05366; EC 2.4.99.28, 3.4.16.4]
- AZE41_02525: rod shape-determining protein RodA [K05837; EC 2.4.99.28]
- AZE41_02530: rod shape-determining protein RodA [K05837; EC 2.4.99.28]
- AZE41_00715: hypothetical protein [K07258; EC 3.4.16.4]
- AZE41_13695: D-alanyl-D-alanine carboxypeptidase [K07258; EC 3.4.16.4]
- AZE41_21965: D-alanyl-D-alanine carboxypeptidase [K07258; EC 3.4.16.4]
- AZE41_00440: D-alanyl-D-alanine carboxypeptidase [K07259; EC 3.4.16.4, 3.4.21.-]
- AZE41_10530: D-alanyl-D-alanine carboxypeptidase [K07259; EC 3.4.16.4, 3.4.21.-]
- AZE41_02495: hypothetical protein [K07260; EC 3.4.17.14]
- AZE41_15000: penicillin-binding protein [K12555; EC 2.4.99.28, 3.4.16.4]
- AZE41_05130: penicillin-binding protein [K18770; EC 2.4.99.28, 3.4.16.4]
- AZE41_19710: penicillin-binding protein [K21464; EC 2.4.99.28, 3.4.16.4]

The pathway described above: Peptidoglycan biosynthesis - Sporosarcina psychrophila
KEGG pathway spsy00550
Class: Metabolism > Glycan biosynthesis and metabolism

Peptidoglycan is a macromolecule made of long aminosugar strands cross-linked by short peptides. It forms the cell wall in bacteria surrounding the cytoplasmic membrane. The glycan strands are typically comprised of repeating N-acetylglucosamine (GlcNAc) and N-acetylmuramic acid (MurNAc) disaccharides. Each MurNAc is linked to a peptide of three to five amino acid residues. Disaccharide subunits are first assembled on the cytoplasmic side of the bacterial membrane on a polyisoprenoid anchor (lipid I and II). Polymerization of disaccharide subunits by transglycosylases and cross-linking of glycan strands by transpeptidases occur on the other side of the membrane. Bacterial cell wall biosynthesis inhibitors form a major class of antibiotics.
